LRP2
Organism: Canis lupus familiaris

Ligands in cell-cell communication lists:
AGT: listed by ConnectomeDB2025; inferred from the human pair; PMID 15467006
ALB (Albumin): listed by ConnectomeDB2025; inferred from the human pair; PMID 8898021
APOB: listed by ConnectomeDB2025; inferred from the human pair; PMID 10330424
APOE (Apolipoprotein E): listed by ConnectomeDB2025; inferred from the human pair; PMID 11421580
APOM: listed by ConnectomeDB2025; inferred from the human pair; PMID 16099815
APP (Amyloid-beta precursor protein (Fragment)): listed by ConnectomeDB2025; inferred from the human pair; PMID 20637285
CLU (Clusterin): listed by ConnectomeDB2025; inferred from the human pair; PMID 11772027, 7768901
CRIPTO: listed by ConnectomeDB2025; inferred from the human pair; PMID 32876567
GC: listed by ConnectomeDB2025; inferred from the human pair; PMID 18194670
INS (Insulin): listed by ConnectomeDB2025; inferred from the human pair; PMID 9773776
LCN2: listed by ConnectomeDB2025; inferred from the human pair; PMID 15670845
LEP (Leptin): listed by ConnectomeDB2025; inferred from the human pair; PMID 15131016
LOC607874: listed by ConnectomeDB2025; inferred from the human pair; PMID 17462596
LPL: listed by ConnectomeDB2025; inferred from the human pair; PMID 7686151
LRPAP1: listed by ConnectomeDB2025; inferred from the human pair; PMID 7512726
LTF: listed by ConnectomeDB2025; inferred from the human pair; PMID 1464627
PLAU: listed by ConnectomeDB2025; inferred from the human pair; PMID 7673355, 8344937
SCGB1A1: listed by ConnectomeDB2025; inferred from the human pair; PMID 11278724
SERPINE1: listed by ConnectomeDB2025; inferred from the human pair; PMID 8626514
SHH: listed by ConnectomeDB2025; inferred from the human pair; PMID 22340494
TCN2: listed by ConnectomeDB2025; inferred from the human pair; PMID 8710919
TG: listed by ConnectomeDB2025; inferred from the human pair; PMID 9492085